gluconeogenesis I

Organism: Pseudomonas fluorescens SBW25
Source: PFLU216595Cyc 22.5 (computationally predicted pathway/genome database)

Reactions in order:
1. (S)-malate + NAD+ <=> H+ + oxaloacetate + NADH (EC 1.1.1.37; MALATE-DEH-RXN)
   no enzyme is linked to this step in the database
2. oxaloacetate + ATP => CO2 + phosphoenolpyruvate + ADP (EC 4.1.1.49; PEPCARBOXYKIN-RXN)
   enzyme: phosphoenolpyruvate carboxykinase (ATP), encoded by PFLU_RS01320
3. (S)-malate + NAD+ => pyruvate + CO2 + NADH (EC 1.1.1.38, 1.1.1.39; 1.1.1.39-RXN)
   enzyme: malate dehydrogenase, NAD-requiring, encoded by PFLU_RS01995; evidence: computational, PMID 15189570
4. (S)-malate + NADP+ => NADPH + CO2 + pyruvate (EC 1.1.1.40; MALIC-NADP-RXN)
   enzyme: malate dehydrogenase, encoded by PFLU_RS01995; evidence: computational, PMID 15189570
5. H2O + pyruvate + ATP => 2 H+ + phosphate + phosphoenolpyruvate + AMP (EC 2.7.9.2; PEPSYNTH-RXN)
   enzyme: phosphoenolpyruvate synthase, encoded by PFLU_RS22630
   follows step 3
6. phosphoenolpyruvate + H2O <=> 2-phospho-D-glycerate (EC 4.2.1.11; 2PGADEHYDRAT-RXN)
   enzyme: phosphopyruvate hydratase, encoded by PFLU_RS06375, PFLU_RS09395
   follows step 2
7. 2-phospho-D-glycerate <=> 3-phospho-D-glycerate (EC 5.4.2.12; 3PGAREARR-RXN)
   enzyme: 2,3-bisphosphoglycerate-independent phosphoglycerate mutase, encoded by PFLU_RS01655
8. 3-phospho-D-glycerate + ATP <=> 3-phospho-D-glyceroyl-phosphate + ADP (EC 2.7.2.3; PHOSGLYPHOS-RXN)
   enzyme: phosphoglycerate kinase, encoded by pgk (PFLU_RS28085)
   enzyme: 3-phosphoglycerate kinase, encoded by PFLU_RS22215
9. H+ + 3-phospho-D-glyceroyl-phosphate + NADH <=> D-glyceraldehyde 3-phosphate + phosphate + NAD+ (EC 1.2.1.12; GAPOXNPHOSPHN-RXN)
   enzyme: aldehyde dehydrogenase, encoded by gap (PFLU_RS07715)
   enzyme: type I glyceraldehyde-3-phosphate dehydrogenase, encoded by gap (PFLU_RS24335)
10. glycerone phosphate <=> D-glyceraldehyde 3-phosphate (EC 5.3.1.1; TRIOSEPISOMERIZATION-RXN)
   enzyme: triose-phosphate isomerase, encoded by PFLU_RS25840
   follows step 11
11. glycerone phosphate + D-glyceraldehyde 3-phosphate <=> β-D-fructose 1,6-bisphosphate (EC 4.1.2.13; F16ALDOLASE-RXN)
   enzyme: fructose-1,6-bisphosphate aldolase, encoded by PFLU_RS28070
   follows step 9
12. β-D-fructose 1,6-bisphosphate + H2O => β-D-fructofuranose 6-phosphate + phosphate (EC 3.1.3.11; F16BDEPHOS-RXN)
   enzyme: fructose 1,6-bisphosphatase, encoded by PFLU_RS01745
13. β-D-fructofuranose 6-phosphate <=> D-glucopyranose 6-phosphate (EC 5.3.1.9; PGLUCISOM-RXN)
   enzyme: glucose-6-phosphate isomerase, encoded by PFLU_RS25760

Genes (13): PFLU_RS01320, PFLU_RS01995, PFLU_RS22630, PFLU_RS06375, PFLU_RS09395, PFLU_RS01655, pgk, PFLU_RS22215, gap, PFLU_RS25840, PFLU_RS28070, PFLU_RS01745, PFLU_RS25760

Identifier: GLUCONEO-PWY
Pathway class: Gluconeogenesis
Linked pathways: (S)-malate -> acetyl-CoA + H2O + glyoxylate => H+ + (S)-malate + coenzyme A
Evidence: computational
